Pathway: ABC transporters - Streptococcus dysgalactiae subsp. equisimilis RE378
KEGG pathway sda02010
Organism: Streptococcus dysgalactiae subsp. equisimilis RE378 (Prokaryotes > Bacteria > Bacilli > Streptococcus)
Derived from the reference map by orthology, which does not show that the pathway is active here.
Class: Environmental Information Processing > Membrane transport

Interactions and regulation (reference wiring, genes placed by orthology)
  Key: -> activation, -| inhibition, => induced expression, =| repressed expression, --- binding, -+- dissociation, ..> indirect effect, -/- lost interaction, ... state change.
  Orthophosphate is linked to the complex of pstB/pstB2 + pstA + pstC + pstS (relation type not given)
  L-Glutamine is linked to the complex of glnQ.2 + glnH (relation type not given)
  L-Aspartate/L-Glutamate/L-Glutamine is linked to the complex of GGS_0541 [peb1A] + GGS_0539 [peb1B]/GGS_0540 [peb1B] + glnQ (relation type not given)
  Spermidine/Putrescine is linked to the complex of potA + potB + potC + potD (relation type not given)
  Fe3+ is linked to GGS_1098 [afuA] (relation type not given)
  L-Cystine is linked to the complex of GGS_1550 [tcyC] + GGS_1072 [tcyB]/GGS_1551 [tcyB] + GGS_0370 [tcyA]/GGS_1073 [tcyA]/GGS_1552 [tcyA] (relation type not given)
  L-Arginine/L-Lysine/L-Histidine is linked to the complex of GGS_0717 [artP] + artQ + artP (relation type not given)
  Maltose/Maltodextrin is linked to msmK (relation type not given)
  Betaine/Choline/L-Proline is linked to the complex of opuAA + opuABC (relation type not given)
  Betaine/Choline/L-Proline is linked to the complex of opuCA + opuCB (relation type not given)
  Galactose oligosaccharide/Cyclomaltodextrin/Maltodextrin is linked to the complex of msmK + malG/malD + malF/malC + malE/malX (relation type not given)
  L-Lysine is linked to the complex of GGS_0329 [lysY] + GGS_0330 [lysX1] (relation type not given)
  L-Valine/L-Leucine/L-Isoleucine is linked to the complex of livF + livG + livM + livH + livK (relation type not given)
  Bacitracin is linked to the complex of GGS_0958 [braD] + bceB (relation type not given)
  Melibiose/Raffinose/Isomaltotriose is linked to msmK (relation type not given)
  Mannitol/D-Sorbitol is linked to msmK (relation type not given)
  D-Methionine is linked to the complex of metN + metI + metQ/GGS_1213 [metQ] (relation type not given)
  Sucrose/Maltose/alpha,alpha-Trehalose is linked to msmK (relation type not given)
  Aldotetraouronic acid is linked to the complex of msmF/msmG + msmF/GGS_1450 [lplB] + msmG/GGS_1717 [lplA] (relation type not given)
  Oligopeptide is linked to the complex of oppF + oppD + oppC + oppB + oppA (relation type not given)
  Cellobiose is linked to msmK (relation type not given)
  alpha-1,5-L-Arabinobiose/alpha-1,5-L-Arabinotriose/alpha-1,5-L-Arabinotetraose is linked to msmK (relation type not given)
  Chitobiose is linked to msmK (relation type not given)
  D-Glucose/D-Mannose is linked to msmK (relation type not given)
  Adenosine/Inosine/Uridine is linked to the complex of GGS_0168 [bmpA]/GGS_1006 [bmpA] + GGS_1003 [nupC] + GGS_1005 [nupA] + GGS_1004 [nupB] (relation type not given)
  Zinc cation is linked to the complex of adcC + adcB + znuA/lmb (relation type not given)
  Fe2+/Fe3+/Copper is linked to the complex of mtsB + mtsC + mtsA (relation type not given)
  AI-2/D-Ribose/D-Xylose is linked to the complex of rbsA + rbsC + rbsB (relation type not given)
  Biotin is linked to bioY (relation type not given)
  Biotin is linked to the complex of cbiQ/cbiO + cbiO1 + bioY + cbiO2 (relation type not given)

Genes
  GGS_1098: iron(III)-binding protein [K02012]
  potD (GGS_0847): spermidine/putrescine extracellular binding protein [K11069]
  potC (GGS_0846): spermidine/putrescine transport system permease protein [K11070]
  potB (GGS_0845): spermidine/putrescine transport system permease protein [K11071]
  potA (GGS_0844): spermidine/putrescine transport ATP-binding protein [K11072; EC 7.6.2.11]
  opuABC (GGS_1846): glycine betaine-binding protein/glycine betaine transport system permease protein [K02001, K02002]
  opuAA (GGS_1847): putative glycine betaine transport ATP-binding protein [K02000; EC 7.6.2.9]
  opuCB (GGS_0870): putative ABC transporter [K05845, K05846]
  opuCA (GGS_0869): putative ABC transporter [K05847; EC 7.6.2.9]
  msmK (GGS_0218): multiple sugar transport ATP-binding protein [K10112; EC 7.5.2.-]
  malE (GGS_1179): maltose/maltodextrin-binding protein [K15770]
  malX (GGS_1187): maltose/maltodextrin-binding protein [K15770]
  malF (GGS_1180): putative maltose/maltodextrin ABC transport system (permease) [K15771]
  malC (GGS_1185): maltodextrin transport system permease protein [K15771]
  malG (GGS_1181): putative maltose/maltodextrin ABC transport system (permease) [K15772]
  malD (GGS_1184): maltodextrin transport system permease protein [K15772]
  msmG (GGS_1448): sugar-binding protein [K17318]
  GGS_1717: ABC-type sugar transport system, periplasmic component [K17318]
  GGS_1450: sugar transport system permease protein [K17319]
  msmF (GGS_1720): ABC-type polysaccharide transport system, permease component [K17319]
  msmF (GGS_1449): binding-protein-dependent transport system membrane protein [K17320]
  msmG (GGS_1719): ABC-type sugar transport system permease component [K17320]
  GGS_0168: nucleoside-binding protein [K07335]
  GGS_1006: nucleoside-binding protein [K07335]
  GGS_1004: nucleoside transport system permease protein [K23535]
  GGS_1003: nucleoside transport system permease protein [K23536]
  GGS_1005: nucleoside transport ATP-binding protein [K23537]
  rbsB (GGS_1393): truncated D-ribose-binding protein precursor [K10439]
  rbsC (GGS_1394): ribose ABC transporter permease [K10440]
  rbsA (GGS_1395): ribose ABC transporter [K10441; EC 7.5.2.7]
  rbsD (GGS_1396): ribose transport protein [K06726; EC 5.4.99.62]
  pstS (GGS_0564): phosphate ABC transporter, phosphate-binding protein [K02040]
  pstS (GGS_1020): phosphate-binding protein [K02040]
  pstC (GGS_0565): phosphate ABC transporter [K02037]
  pstC (GGS_1019): phosphate transport system permease protein [K02037]
  pstA (GGS_0566): phosphate ABC transporter permease protein [K02038]
  pstA (GGS_1018): phosphate transport system permease protein [K02038]
  pstB (GGS_0567): ABC transporter [K02036; EC 7.3.2.1]
  pstB (GGS_1016): phosphate transport ATP-binding protein [K02036; EC 7.3.2.1]
  pstB2 (GGS_1017): phosphate transport ATP-binding protein [K02036; EC 7.3.2.1]
  glnH (GGS_1192): glutamine-binding protein/glutamine transpor tsystem permease protein [K10036, K10037]
  glnQ.2 (GGS_1193): glutamine transport ATP-binding protein [K10038; EC 7.4.2.1]
  GGS_0541: amino acid ABC transporter, amino acid-binding protein [K10039]
  GGS_0539: glutamine-binding protein [K10040]
  GGS_0540: permease protein [K10040]
  glnQ (GGS_0542): ABC transporter ATP-binding protein [K10041; EC 7.4.2.1]
  GGS_0370: ABC transporter substrate-binding protein [K02424]
  GGS_1073: cystine-binding protein [K02424]
  GGS_1552: amino acid ABC transporter extracellular-binding protein precursor [K02424]
  GGS_1072: cystine transport system permease protein [K10009]
  GGS_1551: transporter [K10009]
  GGS_1550: transporter [K10010; EC 7.4.2.1]
  GGS_0717: arginine-binding protein [K23059]
  artQ (GGS_1363): arginine transport system permease protein [K17077]
  artP (GGS_1362): amino acid transport ATP-binding protein [K23060; EC 7.4.2.1]
  GGS_0330: ABC transporter amino acid-binding protein [K17073]
  GGS_0329: amino acid transport ATP-binding protein [K17076]
  livK (GGS_0431): putative ABC transporter, branched chain amino acid-binding protein [K01999]
  livH (GGS_0432): putative branched chain amino acid ABC transporter, permease protein [K01997]
  livM (GGS_0433): putative branched chain amino acid ABC transporter, permease protein [K01998]
  livG (GGS_0434): branched-chain amino acid ABC transporter ATP binding protein [K01995]
  livF (GGS_0435): ABC-type branched-chain amino acid transport system, ATPase component [K01996]
  metQ (GGS_0371): ABC transporter substrate-binding protein [K02073]
  metQ (GGS_0372): ABC transporter substrate-binding protein [K02073]
  GGS_1213: YaeC family protein [K02073]
  metQ (GGS_1327): YaeC family protein [K02073]
  metI (GGS_0375): ABC transporter permease protein [K02072]
  metI (GGS_1328): ABC transporter, permease protein [K02072]
  metN (GGS_0374): ABC transporter ATP-binding protein [K02071]
  metN (GGS_1329): ABC transporter, permease protein [K02071]
  oppA (GGS_0342): oligopeptide-binding protein [K15580]
  oppA (GGS_1755): oligopeptide-binding protein precursor [K15580]
  oppB (GGS_0343): oligopeptide transport system permease protein [K15581]
  oppB (GGS_1754): oligopeptide transport system permease protein [K15581]
  oppC (GGS_0344): oligopeptide transport system permease protein [K15582]
  oppC (GGS_1753): oligopeptide transport system permease protein [K15582]
  oppD (GGS_0345): oligopeptide transport ATP-binding protein [K15583]
  oppD (GGS_1752): oligopeptide transport ATP-binding protein [K15583]
  oppF (GGS_0346): oligopeptide permease [K10823]
  oppF (GGS_1751): oligopeptide transport ATP-binding protein [K10823]
  znuA (GGS_0651): high-affinity zinc uptake system protein znuA precursor [K09815]
  lmb (GGS_0907): laminin binding protein [K09815]
  adcB (GGS_0119): ABC transporter [K09816]
  adcC (GGS_0118): ABC transporter [K09817; EC 7.2.2.20]
  mtsA (GGS_0474): manganese-binding protein [K11704]
  mtsC (GGS_0476): metal cation ABC transporter membrane protein [K11705]
  mtsB (GGS_0475): manganese transport system ATP-binding protein [K11706]
  bioY (GGS_1839): biotin transporter [K03523]
  cbiQ (GGS_1222): cobalt transport protein cbiQ [K16785]
  cbiQ (GGS_1252): cobalt transport protein cbiQ [K16785]
  cbiO (GGS_1670): cobalt transport ATP-binding protein cbiO [K16785]
  cbiQ (GGS_1734): truncated cobalt transport protein [K16785]
  cbiQ (GGS_1957): cobalt transport protein cbiQ [K16785]
  cbiO1 (GGS_1959): ABC transporter ATP-binding protein [K16786; EC 7.-.-.-]
  cbiO2 (GGS_1958): ABC transporter ATP-binding protein [K16787; EC 7.-.-.-]
  bceB (GGS_0957): bacitracin export permease protein [K19084]
  GGS_0958: ABC transporter ATP-binding protein [K19083]
  ftsX (GGS_0641): putative cell division protein [K09811]
  ftsE (GGS_0640): cell division ATP-binding protein [K09812]
  GGS_1225: ATP-binding/permease protein [K14698; EC 7.-.-.-]
  GGS_1255: hypothetical protein [K14698; EC 7.-.-.-]
  GGS_1737: ABC transporter, ATP-binding/permease protein [K14698; EC 7.-.-.-]
  GGS_1224: ABC transporter, ATP-binding/permease protein [K14699; EC 7.-.-.-]
  GGS_1254: ABC transporter, ATP-binding/permease protein [K14699; EC 7.-.-.-]
  GGS_1736: ABC transporter, ATP-binding/permease protein [K14699; EC 7.-.-.-]
  GGS_1386: ABC transporter, ATP-binding/permease protein [K18889]
  GGS_1385: hypothetical protein [K18890]
  GGS_1801: putative ABC transporter, ATP-binding protein [K18891]
  GGS_1800: multidrug resistance ABC transporter ATP-binding and permease protein [K18892]
  GGS_0793: ABC transporter, ATP-binding/permease protein [K18887]
  GGS_0883: multidrug resistance ABC transporter ATP-binding and permease protein [K18887]
  GGS_0794: ABC transporter, ATP-binding/permease protein [K18888]
  GGS_0884: ABC transporter ATP-binding membrane protein [K18888]
  comA (GGS_0114): competence factor transporting ATP-binding/permease protein [K16012]
  GGS_0113: hypothetical protein [K16013]
  msrA (GGS_1924): ABC transporter ATP-binding protein [K18231]
